DTDP-L-rhamnose biosynthesis in Aquipseudomonas guryensis

Class: Carbohydrate biosynthesis. Proteins placed by automatic annotation (unreviewed entries).

Member: dTDP-4-dehydrorhamnose 3,5-epimerase (EC 5.1.3.13). Genes: rfbC (H3H45_06615, A0A7W4DAA1)
  dTDP-4-dehydro-6-deoxy-alpha-D-glucose = dTDP-4-dehydro-beta-L-rhamnose [RHEA:16969]
Member: dTDP-4-dehydrorhamnose reductase (EC 1.1.1.133). Genes: rfbD (H3H45_06610, A0A7W4DAE1), H3H45_14755 (A0A7W4H4E0)
  dTDP-beta-L-rhamnose + NADP(+) = dTDP-4-dehydro-beta-L-rhamnose + NADPH + H(+) [RHEA:21796]
